One subsystem of 1307443.5 (emmamglass/Bacterial_Pathogens_GENRE_Database), a genome-scale metabolic model of Fusobacterium hwasookii ChDC F206: 5 reactions and 4 genes.
The model file names no subsystems; reactions are grouped by the subsystem or pathway that their identifiers have in BiGG, VMH, KEGG or MetaCyc, so a group may be only a fragment of its pathway.
The model names genes by KEGG entries, such as fhw:RN87_10200. These are probably homologs, not this organism's own genes.

reaction | equation | compartment | EC | gene rule | PMID
6-Methylthiopurine 5'-Monophosphate Ribonucleotide:Diphosphate Phospho-D-Ribosyltransferase | 6-Methylmercaptopurine + PRPP ⇌ 6-Methylthioinosine-5'-monophosphate + PPi + H+ | cytosol | 2.4.2.8 | fhw:RN87_10200 | -
6-Thioinosine 5'-Monophosphate:Diphosphate Phospho-D-Ribosyltransferase | Mercaptopurine + PRPP ⇌ 6-Thioinosine 5'-monophosphate + PPi + H+ | cytosol | 2.4.2.8 | fhw:RN87_10200 | -
6-thioinosine 5'-monophosphate:NAD+ oxidoreductase | H2O + NAD + 6-Thioinosine 5'-monophosphate ⇌ 6-Thioxanthine 5'-monophosphate + NADH + H+ | cytosol | 1.1.1.205 | fhw:RN87_09465 | -
6-Thioxanthine 5'-Monophosphate:L-Glutamine Amido-Ligase (Amp-Forming) | L-Glutamine + 6-Thioxanthine 5'-monophosphate + H2O + ATP ⇌ 6-Thioguanosine monophosphate + PPi + AMP + L-Glutamate + 3 H+ | cytosol | 6.3.5.2 | fhw:RN87_04575 or lsz:JCM16776_0247 | -
6-Thioguanosine Monophosphate:Diphosphate Phospho-D-Ribosyltransferase | Thioguanine + PRPP ⇌ PPi + H+ + 6-Thioguanosine monophosphate | cytosol | 2.4.2.8 | fhw:RN87_10200 | -

Subsystem: Drug metabolism - other enzymes